Organism: Sulfurospirillum diekertiae. Proteins placed by automatic annotation (unreviewed entries).

Sub-pathway: lipid IV(A) from (3R)-3-hydroxytetradecanoyl-[acyl-carrier-protein] and UDP-N-acetyl-alpha-D-glucosamine
Step 1 of 6: acyl-[acyl-carrier-protein]--UDP-N-acetylglucosamine O-acyltransferase (EC 2.3.1.129). Genes: lpxA (Sdiek1_0220, A0A1Y0HJG7)
  a (3R)-hydroxyacyl-[ACP] + UDP-N-acetyl-alpha-D-glucosamine = a UDP-3-O-[(3R)-3-hydroxyacyl]-N-acetyl-alpha-D-glucosamine + holo-[ACP] [RHEA:67812]
Step 2 of 6: UDP-3-O-acyl-N-acetylglucosamine deacetylase (EC 3.5.1.108). Genes: lpxC (Sdiek1_0282, A0A1Y0HJD8)
  a UDP-3-O-[(3R)-3-hydroxyacyl]-N-acetyl-alpha-D-glucosamine + H2O = a UDP-3-O-[(3R)-3-hydroxyacyl]-alpha-D-glucosamine + acetate [RHEA:67816]
Step 6 of 6: tetraacyldisaccharide 4'-kinase (EC 2.7.1.130). Genes: lpxK (Sdiek1_1794, A0A1Y0HP20)
  a lipid A disaccharide + ATP = a lipid IVA + ADP + H(+) [RHEA:67840]

Pathway: lipid IV(A) biosynthesis (glycolipid biosynthesis) in Sulfurospirillum diekertiae.
